Organism: Cladophialophora yegresii CBS 114405. Proteins placed by automatic annotation (unreviewed entries).

Sub-pathway: succinate from succinyl-CoA (ligase route)
Step 1 of 1: succinate--CoA ligase (ADP-forming) (EC 6.2.1.5). Genes: A1O7_05621 (W9W107), A1O7_00057 (W9W6K1)
  succinate + ATP + CoA = succinyl-CoA + ADP + phosphate [RHEA:17661]

Sub-pathway: fumarate from succinate (eukaryal route)
Step 1 of 1: succinate dehydrogenase (EC 1.3.5.1). Genes: A1O7_06956 (W9VLM3), A1O7_04869 (W9W858), A1O7_01679 (W9WBP0)
  a quinone + succinate = fumarate + a quinol [RHEA:40523]

Pathway: tricarboxylic acid cycle (carbohydrate metabolism) in Cladophialophora yegresii CBS 114405.
